Path2Models BMID000000142292: Pentose phosphate pathway
Organism: beta proteobacterium CB
16 reactions and 11 genes.
The model assigns no subsystems; reactions are grouped by the KEGG pathway of their KEGG reaction, so a group may be only a fragment of its pathway. Arrows are two-way because the pipeline did not curate directions.

1. D-fructose-1,6-bisphosphate D-glyceraldehyde-3-phosphate-lyase (glycerone-phosphate-forming), EC 4.1.2.13
   D-fructofuranose 1,6-bisphosphate(4-) ⇌ D-glyceraldehyde 3-phosphate + glycerone phosphate  (intracellular)
   Genes: D521_1810

2. Sedoheptulose-7-phosphate:D-glyceraldehyde-3-phosphate glycolaldehyde transferase, EC 2.2.1.1
   sedoheptulose 7-phosphate(2-) + D-glyceraldehyde 3-phosphate ⇌ D-xylulose 5-phosphate(2-) + D-ribose 5-phosphate  (intracellular)
   Genes: D521_0230

3. ATP:D-ribose-5-phosphate diphosphotransferase, EC 2.7.6.1
   H(+) + AMP + 5-phosphoribosyl diphosphate ⇌ ATP + D-ribose 5-phosphate  (intracellular)
   Genes: D521_1917

4. D-ribose-5-phosphate aldose-ketose-isomerase, EC 5.3.1.20, 5.3.1.6
   D-ribulose 5-phosphate(2-) ⇌ D-ribose 5-phosphate  (intracellular)
   Genes: D521_1053

5. D-Ribose 1,5-phosphomutase, EC 5.4.2.2, 5.4.2.7
   alpha-D-ribose 1-phosphate(2-) ⇌ D-ribose 5-phosphate  (intracellular)
   Genes: D521_0701

6. D-Ribulose-5-phosphate 3-epimerase, EC 5.1.3.1
   D-xylulose 5-phosphate(2-) ⇌ D-ribulose 5-phosphate(2-)  (intracellular)
   Genes: D521_0150

7. D-Fructose 6-phosphate:D-glyceraldehyde-3-phosphate glycolaldehyde transferase, EC 2.2.1.1
   D-xylulose 5-phosphate(2-) + D-erythrose 4-phosphate(2-) ⇌ D-glyceraldehyde 3-phosphate + beta-D-fructofuranose 6-phosphate(2-)  (intracellular)
   Genes: D521_0230

8. sedoheptulose-7-phosphate:D-glyceraldehyde-3-phosphate glyceronetransferase, EC 2.2.1.2
   D-erythrose 4-phosphate(2-) + beta-D-fructofuranose 6-phosphate(2-) ⇌ sedoheptulose 7-phosphate(2-) + D-glyceraldehyde 3-phosphate  (intracellular)
   Genes: D521_1054

9. D-Fructose-1,6-bisphosphate 1-phosphohydrolase, EC 3.1.3.11
   H2O + D-fructofuranose 1,6-bisphosphate(4-) ⇌ beta-D-fructofuranose 6-phosphate(2-) + phosphate  (intracellular)
   Genes: D521_0533

10. alpha-D-Glucose 6-phosphate ketol-isomerase, EC 5.3.1.9
   beta-D-fructofuranose 6-phosphate(2-) ⇌ alpha-D-glucose 6-phosphate(2-)  (intracellular)
   Genes: D521_0702

11. alpha-D-Glucose 6-phosphate ketol-isomerase, EC 5.1.3.15, 5.3.1.9
   alpha-D-glucose 6-phosphate(2-) ⇌ beta-D-glucose 6-phosphate(2-)  (intracellular)
   Genes: D521_0702

12. ATP:D-fructose-6-phosphate 1-phosphotransferase, EC 2.7.1.11
   H(+) + D-fructofuranose 1,6-bisphosphate(4-) + ADP ⇌ ATP + beta-D-fructofuranose 6-phosphate(2-)  (intracellular)
   Genes: D521_0533

13. ADP:D-fructose-6-phosphate 1-phosphotransferase, EC 2.7.1.146
   H(+) + AMP + D-fructofuranose 1,6-bisphosphate(4-) ⇌ ADP + beta-D-fructofuranose 6-phosphate(2-)  (intracellular)
   Genes: D521_0533

14. D-Glucono-1,5-lactone lactonohydrolase, EC 3.1.1.17
   H2O + D-glucono-1,5-lactone ⇌ H(+) + D-gluconate  (intracellular)
   Genes: D521_0582

15. D-gluconate:NADP+ 2-oxidoreductase, EC 1.1.1.215
   H(+) + 2-dehydro-D-gluconate + NADPH ⇌ D-gluconate + NADP(+)  (intracellular)
   Genes: D521_1443

16. D-Gluconate:(acceptor) 2-oxidoreductase, EC 1.1.99.3
   H(+) + D-gluconate + FAD ⇌ H(+) + FADH2 + 2-dehydro-D-gluconate  (intracellular)
   Genes: D521_1443

Genes: D521_1810, D521_0533, D521_0702, D521_1917, D521_0230, D521_1053, D521_0150, D521_0582, D521_1054, D521_0701, D521_1443